AGORA2 Enterococcus hirae ATCC 9790: Plant polysaccharide degradation
Organism: Enterococcus hirae ATCC 9790
5 reactions and 9 genes.

reaction | equation | compartment | EC | gene rule | PMID
STYSGH: a-galactosidase (stachyose) | Water + Stachyose <=> D-Galactose + Raffinose | cytosol | 3.2.1.22 | g.27747.CDS.2389 | -
RAFGH: Raffinose galactohydrolase | Water + Raffinose => D-Galactose + Sucrose | cytosol | 3.2.1.22 | g.27747.CDS.2389 | -
SUCR: sucrose hydrolyzing enzyme | Water + Sucrose => D-Fructose + D-glucose | cytosol | 3.2.1.26 | g.27747.CDS.1780 or (g.27747.CDS.1146 or g.27747.CDS.1456) or (g.27747.CDS.1782 or g.27747.CDS.2122 or g.27747.CDS.2232 or g.27747.CDS.284) | -
RAFH: raffinose hydrolyzing enzyme | Water + Raffinose => D-Fructose + Melibiose | cytosol | 3.2.1.26 | g.27747.CDS.2071 | -
GALS3: a-galactosidase (melibiose) | Water + Melibiose => D-Galactose + D-glucose | cytosol | 3.2.1.22 | g.27747.CDS.2389 | -